Phosphatidylglycerol biosynthesis in Ophiostoma piceae UAMH 11346

Class: Phospholipid metabolism. Proteins placed by automatic annotation (unreviewed entries).

Sub-pathway: phosphatidylglycerol from CDP-diacylglycerol
Step 1 of 2: CDP-diacylglycerol--glycerol-3-phosphate 1-phosphatidyltransferase (EC 2.7.8.5). Genes: F503_02121 (S3BXV7)
  a CDP-1,2-diacyl-sn-glycerol + sn-glycerol 3-phosphate = a 1,2-diacyl-sn-glycero-3-phospho-(1'-sn-glycero-3'-phosphate) + CMP + H(+) [RHEA:12593]
